L-histidine degradation into L-glutamate in Mesobacillus foraminis

Class: Amino-acid degradation. Proteins placed by automatic annotation (unreviewed entries).

Sub-pathway: N-formimidoyl-L-glutamate from L-histidine
Step 1 of 3: histidine ammonia-lyase (EC 4.3.1.3). Genes: hutH (EV146_10286, A0A4R2BKG2)
  L-histidine = trans-urocanate + NH4(+) [RHEA:21232]
Step 2 of 3: urocanate hydratase (EC 4.2.1.49). Genes: hutU (EV146_10285, A0A4R2BM63)
  4-imidazolone-5-propanoate = trans-urocanate + H2O [RHEA:13101]
Step 3 of 3: imidazolonepropionase (EC 3.5.2.7). Genes: hutI (EV146_10284, A0A4R2BKH3)
  4-imidazolone-5-propanoate + H2O = N-formimidoyl-L-glutamate [RHEA:23660]
